# RNA biosynthesis > transcriptional regulation > transcription factor (ARR-B)

Organism: Utricularia gibba
Source: MapMan bin assignment (PLAZA 5.0)

Genes assigned to this bin (12):
unitig_744.g24297, unitig_37.g12716, unitig_26.g10580, unitig_699.g19984, unitig_46.g18450, unitig_52.g17188, unitig_37.g12515, unitig_749.g13376, unitig_52.g17187, unitig_62.g23659, unitig_62.g23747, unitig_21.g20397

Identifier: 15.5.23
Parent bin: RNA biosynthesis > transcriptional regulation
